A KEGG organism pathway
Organism: Streptomyces incarnatus (Prokaryotes > Bacteria > Actinomycetota > Streptomyces)
Derived from the reference map by orthology, which does not show that the pathway is active here.

[Reaction sequence 1]
Step 1: L-Ornithine <=> L-Glutamate 5-semialdehyde. L-Ornithine + 2-Oxoglutarate <=> L-Glutamate 5-semialdehyde + L-Glutamate (R00667, EC 2.6.1.13). Catalysed by ornithine--oxo-acid transaminase: ABB07_04910, rocD (ABB07_14705), rocD (ABB07_32700).
Step 2: L-Glutamate 5-semialdehyde <=> (S)-1-Pyrroline-5-carboxylate. L-Glutamate 5-semialdehyde <=> (S)-1-Pyrroline-5-carboxylate + H2O (R03314). Non-enzymatic.
Step 3: (S)-1-Pyrroline-5-carboxylate <=> L-Proline. L-Proline + NAD+ <=> (S)-1-Pyrroline-5-carboxylate + NADH + H+ (R01248, EC 1.5.1.2). Catalysed by pyrroline-5-carboxylate reductase: ABB07_16835. Alternatively: L-Proline + NADP+ <=> (S)-1-Pyrroline-5-carboxylate + NADPH + H+ (R01251, EC 1.5.1.2). Catalysed by pyrroline-5-carboxylate reductase: ABB07_16835.
Step 4: L-Proline => (S)-1-Pyrroline-5-carboxylate. L-Proline + Quinone <=> (S)-1-Pyrroline-5-carboxylate + Hydroquinone (R01253, EC 1.5.5.2). Catalysed by proline dehydrogenase: ABB07_11495.

[Reaction sequence 2]
Step 1: L-Glutamate => L-Glutamyl 5-phosphate. ATP + L-Glutamate <=> ADP + L-Glutamyl 5-phosphate (R00239, EC 2.7.2.11). Catalysed by glutamate 5-kinase: ABB07_25220.
Step 2: L-Glutamyl 5-phosphate => L-Glutamate 5-semialdehyde. L-Glutamate 5-semialdehyde + Orthophosphate + NADP+ <=> L-Glutamyl 5-phosphate + NADPH + H+ (R03313, EC 1.2.1.41). Catalysed by glutamate-5-semialdehyde dehydrogenase: ABB07_25230.
Step 3: L-Glutamate 5-semialdehyde <=> (S)-1-Pyrroline-5-carboxylate. L-Glutamate 5-semialdehyde <=> (S)-1-Pyrroline-5-carboxylate + H2O (R03314). Non-enzymatic.
Step 4: (S)-1-Pyrroline-5-carboxylate <=> L-Proline. Reaction R01251 (ABB07_16835), as in step 3 of reaction sequence 1.

[Reaction sequence 3]
Step 1: L-Arginine => L-Ornithine. L-Arginine + 2 H2O <=> L-Ornithine + CO2 + 2 Ammonia (R13308, EC 3.5.3.27). Catalysed by arginine dihydrolase: ABB07_32705, ABB07_39010, ABB07_39665.
Step 2: L-Ornithine => Putrescine. L-Ornithine <=> Putrescine + CO2 (R00670, EC 4.1.1.17). Catalysed by ornithine decarboxylase: ABB07_08445.

[Reaction sequence 4 (genes listed for only part of it)]
Step 1: L-Arginine => Agmatine. L-Arginine <=> Agmatine + CO2 (R00566, EC 4.1.1.19). Catalysed by arginine decarboxylase: ABB07_02245.
Step 2: Agmatine => Putrescine. Reaction R01157. No gene is listed for this step.
Step 3: New starting compound: S-Adenosyl-L-methionine => S-Adenosylmethioninamine. Reaction R00178. No gene is listed for this step.
Step 4: S-Adenosylmethioninamine + Putrescine => Spermidine. S-Adenosylmethioninamine + Putrescine <=> 5'-Methylthioadenosine + Spermidine (R01920, EC 2.5.1.16). Catalysed by spermidine synthase: ABB07_17945.

[Reaction sequence 5 (genes listed for only part of it)]
Step 1: Putrescine => N-Acetylputrescine. Reaction R01156. No gene is listed for this step.
Step 2: N-Acetylputrescine => N4-Acetylaminobutanal. N-Acetylputrescine + H2O + Oxygen <=> N4-Acetylaminobutanal + Ammonia + Hydrogen peroxide (R04025, EC 1.4.3.4). Catalysed by monoamine oxidase: ABB07_37305.
Step 3: N4-Acetylaminobutanal => 4-Acetamidobutanoate. N4-Acetylaminobutanal + NAD+ + H2O <=> 4-Acetamidobutanoate + NADH + H+ (R05050, EC 1.2.1.3). Catalysed by aldehyde dehydrogenase (NAD+): ABB07_14390, ABB07_17185, ABB07_26725, ABB07_30080, ABB07_34795, ABB07_37995.
Step 4: 4-Acetamidobutanoate => 4-Aminobutanoate. Reaction R01987. No gene is listed for this step.

[Further reactions]
  L-Glutamate 5-semialdehyde => L-Glutamate. L-Glutamate 5-semialdehyde + NADP+ + H2O <=> L-Glutamate + NADPH + H+ (R13148, EC 1.2.1.88). Catalysed by 1-pyrroline-5-carboxylate dehydrogenase: ABB07_11490.
  4-Guanidinobutanamide => 4-Guanidinobutanoate. 4-Guanidinobutanamide + H2O <=> 4-Guanidinobutanoate + Ammonia (R03180, EC 3.5.1.4). Catalysed by amidase: ABB07_03715, ABB07_04005, ABB07_33135.
  Agmatine => N-Carbamoylputrescine. Agmatine + H2O <=> N-Carbamoylputrescine + Ammonia (R01416, EC 3.5.3.12). Catalysed by agmatine deiminase: ABB07_11435.
  4-Aminobutyraldehyde => 4-Aminobutanoate. 4-Aminobutyraldehyde + NADP+ + H2O <=> 4-Aminobutanoate + NADPH + H+ (R01986, EC 1.2.1.3). Catalysed by aldehyde dehydrogenase (NAD+): ABB07_14390, ABB07_17185, ABB07_26725, ABB07_30080, ABB07_34795, ABB07_37995.
  4-Aminobutyraldehyde => 4-Aminobutanoate. 4-Aminobutyraldehyde + NAD+ + H2O <=> 4-Aminobutanoate + NADH + H+ (R02549, EC 1.2.1.3). Catalysed by aldehyde dehydrogenase (NAD+): ABB07_14390, ABB07_17185, ABB07_26725, ABB07_30080, ABB07_34795, ABB07_37995.
  Creatinine => N-Methylhydantoin. Creatinine + H2O <=> N-Methylhydantoin + Ammonia (R02922, EC 3.5.4.21). Catalysed by cytosine/creatinine deaminase: ABB07_15830; cytosine/creatinine deaminase: ABB07_16360.
  L-Glutamate 5-semialdehyde => L-Glutamate. L-Glutamate 5-semialdehyde + NAD+ + H2O <=> L-Glutamate + NADH + H+ (R00245, EC 1.2.1.88). Catalysed by 1-pyrroline-5-carboxylate dehydrogenase: ABB07_11490.
  (S)-1-Pyrroline-5-carboxylate => L-Glutamate. (S)-1-Pyrroline-5-carboxylate + NAD+ + 2 H2O <=> L-Glutamate + NADH + H+ (R00707, EC 1.2.1.88). Catalysed by 1-pyrroline-5-carboxylate dehydrogenase: ABB07_11490.
  L-1-Pyrroline-3-hydroxy-5-carboxylate => Hydroxyproline. Hydroxyproline + NAD+ <=> L-1-Pyrroline-3-hydroxy-5-carboxylate + NADH + H+ (R03291, EC 1.5.1.2). Catalysed by pyrroline-5-carboxylate reductase: ABB07_16835.
  L-1-Pyrroline-3-hydroxy-5-carboxylate => Hydroxyproline. Hydroxyproline + NADP+ <=> L-1-Pyrroline-3-hydroxy-5-carboxylate + NADPH + H+ (R03293, EC 1.5.1.2). Catalysed by pyrroline-5-carboxylate reductase: ABB07_16835.
  L-4-Hydroxyglutamate semialdehyde => L-erythro-4-Hydroxyglutamate. L-erythro-4-Hydroxyglutamate + NADH + H+ <=> L-4-Hydroxyglutamate semialdehyde + NAD+ + H2O (R05051, EC 1.2.1.88). Catalysed by 1-pyrroline-5-carboxylate dehydrogenase: ABB07_11490.
  L-erythro-4-Hydroxyglutamate => (4R)-4-Hydroxy-2-oxoglutarate. L-erythro-4-Hydroxyglutamate + 2-Oxoglutarate <=> (4R)-4-Hydroxy-2-oxoglutarate + L-Glutamate (R05052, EC 2.6.1.1). Catalysed by aspartate aminotransferase: ABB07_15765.
  L-1-Pyrroline-3-hydroxy-5-carboxylate => L-erythro-4-Hydroxyglutamate. L-1-Pyrroline-3-hydroxy-5-carboxylate + NAD+ + 2 H2O <=> L-erythro-4-Hydroxyglutamate + NADH + H+ (R04444, EC 1.2.1.88). Catalysed by 1-pyrroline-5-carboxylate dehydrogenase: ABB07_11490.
  L-1-Pyrroline-3-hydroxy-5-carboxylate => L-erythro-4-Hydroxyglutamate. L-1-Pyrroline-3-hydroxy-5-carboxylate + NADP+ + 2 H2O <=> L-erythro-4-Hydroxyglutamate + NADPH + H+ (R04445, EC 1.2.1.88). Catalysed by 1-pyrroline-5-carboxylate dehydrogenase: ABB07_11490.
  L-Proline <=> D-Proline (R01255, EC 5.1.1.4). Catalysed by proline racemase: ABB07_04515.
  D-Proline => 1-Pyrroline-2-carboxylate. D-Proline + Oxygen <=> 1-Pyrroline-2-carboxylate + Hydrogen peroxide (R02894, EC 1.4.3.3). Catalysed by D-amino-acid oxidase: ABB07_05055, ABB07_37290.

[Other genes on the map]
  ABB07_24210: agmatinase [K25365; EC 3.5.3.7, 3.5.3.10]
  ABB07_38495: hypothetical protein [K25365; EC 3.5.3.7, 3.5.3.10]

Name of this pathway: Arginine and proline metabolism - Streptomyces incarnatus
KEGG pathway sinn00330
Class: Metabolism > Amino acid metabolism

[Modules complete in this genome]
  Polyamine biosynthesis, arginine => ornithine => putrescine (M00134)
  Proline biosynthesis, glutamate => proline (M00015)
  Proline degradation, proline => glutamate (M00970)
  Proline metabolism (M00972)
